Organism: Homo sapiens
Evidence: text mining, prediction, high-throughput screens or automatic expansion of pathway diagrams; not curated as such by hand

Text-mined or predicted regulation:
E2F4 (Transcription factor E2F4) regulates transcription of [this gene product] [ARACNe-GTEx, HTRIdb, PAZAR, DoRothEA confidence D; PMID 17531812]
Transcription factors without a cited paper, each regulates transcription of [this gene product]: CEBPA, CTCF, ESR1, ETS1, FOS, FOXA1 [PAZAR, DoRothEA confidence D]; SNAPC4 [ReMap, DoRothEA confidence D]; TP53 [HOCOMOCO, JASPAR, PAZAR, ReMap, DoRothEA confidence B]

Target: AEN
Identifier: Q8WTP8
Protein name: Apoptosis-enhancing nuclease